Pathway: Butanoate metabolism - Dokdonia donghaensis
KEGG pathway ddo00650
Organism: Dokdonia donghaensis (Prokaryotes > Bacteria > Bacteroidota > Dokdonia)
Genes are placed on KEGG's reference pathway by orthology. The organism may not use every step.
Class: Metabolism > Carbohydrate metabolism

[Reactions]
- Acetyl-CoA <=> Acetoacetyl-CoA. 2 Acetyl-CoA <=> CoA + Acetoacetyl-CoA (R00238, EC 2.3.1.9). Catalysed by acetyl-CoA C-acetyltransferase: I597_2091.
- (S)-3-Hydroxy-3-methylglutaryl-CoA => Acetoacetate + Acetyl-CoA. (S)-3-Hydroxy-3-methylglutaryl-CoA <=> Acetyl-CoA + Acetoacetate (R01360, EC 4.1.3.4). Catalysed by hydroxymethylglutaryl-CoA lyase: yngG (I597_2245).
- Succinate semialdehyde => Succinate. Succinate semialdehyde + NAD+ + H2O <=> Succinate + NADH + H+ (R00713, EC 1.2.1.16). Catalysed by succinate-semialdehyde dehydrogenase / glutarate-semialdehyde dehydrogenase: gabD1 (I597_1904), sad (I597_2154).
- Succinate semialdehyde => Succinate. Succinate semialdehyde + NADP+ + H2O <=> Succinate + NADPH + H+ (R00714, EC 1.2.1.16, 1.2.1.79). Catalysed by succinate-semialdehyde dehydrogenase / glutarate-semialdehyde dehydrogenase: gabD1, sad.
- Acetoacetate <=> Acetoacetyl-CoA. Succinyl-CoA + Acetoacetate <=> Succinate + Acetoacetyl-CoA (R00410, EC 2.8.3.5). Catalysed by 3-oxoacid CoA-transferase subunit A: scoA (I597_0542); 3-oxoacid CoA-transferase subunit B: scoB (I597_0541).
- Succinate <=> Fumarate. Quinone + Succinate <=> Hydroquinone + Fumarate (R02164, EC 1.3.5.1). Catalysed by succinate dehydrogenase flavoprotein subunit: frdA (I597_1003); succinate dehydrogenase iron-sulfur subunit: frdB (I597_1004); succinate dehydrogenase cytochrome b subunit: I597_1002.
- Pyruvate => (S)-2-Acetolactate. (S)-2-Acetolactate + CO2 <=> 2 Pyruvate (R00226, EC 2.2.1.6). Catalysed by acetolactate synthase I/II/III large subunit: ilvB (I597_2653); acetolactate synthase I/III small subunit: ilvH (I597_2652).
- Crotonoyl-CoA <=> (S)-3-Hydroxybutanoyl-CoA. (S)-3-Hydroxybutanoyl-CoA <=> Crotonoyl-CoA + H2O (R03026, EC 4.2.1.150). Catalysed by short-chain-enoyl-CoA hydratase: echA8_1 (I597_0511).
- (S)-3-Hydroxybutanoyl-CoA <=> Acetoacetyl-CoA. (S)-3-Hydroxybutanoyl-CoA + NAD+ <=> Acetoacetyl-CoA + NADH + H+ (R01975, EC 1.1.1.35). Catalysed by 3-hydroxyacyl-CoA dehydrogenase: fadN (I597_2232).
- (S)-3-Hydroxybutanoyl-CoA <=> Acetoacetyl-CoA. (S)-3-Hydroxybutanoyl-CoA + NADP+ <=> Acetoacetyl-CoA + NADPH + H+ (R01976, EC 1.1.1.157). Catalysed by 3-hydroxybutyryl-CoA dehydrogenase: paaH (I597_1110), mmgB (I597_2733).
